Pathway: Propanoate metabolism - Streptomyces caniscabiei
KEGG pathway scae00640
Organism: Streptomyces caniscabiei (Prokaryotes > Bacteria > Actinomycetota > Streptomyces)
Projected from a reference pathway through KEGG orthologs, so not all of it need apply to this organism.
Class: Metabolism > Carbohydrate metabolism

## Propanoyl-CoA metabolism, propanoyl-CoA => succinyl-CoA (module M00741, complete in this genome)
1) Propanoyl-CoA => (S)-Methylmalonyl-CoA. ATP + Propanoyl-CoA + HCO3- <=> ADP + Orthophosphate + (S)-Methylmalonyl-CoA (R01859, EC 6.4.1.3). Catalysed by propionyl-CoA carboxylase beta subunit: IHE65_38705; acetyl-CoA/propionyl-CoA/long-chain acyl-CoA carboxylase, biotin carboxylase, biotin carboxyl carrier protein: IHE65_16340; propionyl-CoA/long-chain acyl-CoA carboxylase carboxyl transferase subunit: IHE65_16315; acyl-CoA carboxylase epsilon subunit: IHE65_16320.
2) (S)-Methylmalonyl-CoA <=> (R)-Methylmalonyl-CoA. (R)-Methylmalonyl-CoA <=> (S)-Methylmalonyl-CoA (R02765, EC 5.1.99.1). Catalysed by methylmalonyl-CoA/ethylmalonyl-CoA epimerase: mce (IHE65_13365).
3) (R)-Methylmalonyl-CoA <=> Succinyl-CoA (R00833, EC 5.4.99.2). Catalysed by methylmalonyl-CoA mutase: IHE65_10605, scpA (IHE65_10610); methylmalonyl-CoA mutase, N-terminal domain: IHE65_16560.

## Further reactions
  Propenoyl-CoA <=> 3-Hydroxypropionyl-CoA. 3-Hydroxypropionyl-CoA <=> Propenoyl-CoA + H2O (R03045, EC 4.2.1.17). Catalysed by enoyl-CoA hydratase: IHE65_13070; 3-hydroxyacyl-CoA dehydrogenase / enoyl-CoA hydratase / 3-hydroxybutyryl-CoA epimerase: IHE65_05865.
  3-Oxopropanoate => Acetyl-CoA. 3-Oxopropanoate + CoA + NAD+ <=> Acetyl-CoA + CO2 + NADH + H+ (R00705, EC 1.2.1.18, 1.2.1.27). Catalysed by malonate-semialdehyde dehydrogenase (acetylating) / methylmalonate-semialdehyde dehydrogenase: mmsA (IHE65_28955).
  3-Oxopropanoate => Acetyl-CoA. 3-Oxopropanoate + CoA + NADP+ <=> Acetyl-CoA + CO2 + NADPH + H+ (R00706, EC 1.2.1.18). Catalysed by malonate-semialdehyde dehydrogenase (acetylating) / methylmalonate-semialdehyde dehydrogenase: mmsA.
  Propanoyl-CoA <=> Propionyladenylate. Propionyladenylate + CoA <=> AMP + Propanoyl-CoA (R00926, EC 6.2.1.1). Catalysed by acetyl-CoA synthetase: IHE65_08630, IHE65_41010, acs (IHE65_19545).
  Propionyladenylate <=> Propanoate. ATP + Propanoate <=> Diphosphate + Propionyladenylate (R01354, EC 6.2.1.1). Catalysed by acetyl-CoA synthetase: IHE65_08630, IHE65_41010, acs.
  Propanoate <=> Propanoyl-CoA. ATP + Propanoate + CoA <=> ADP + Orthophosphate + Propanoyl-CoA (R00920, EC 6.2.1.13). Catalysed by acetate---CoA ligase (ADP-forming): IHE65_25380.
  Propanoyl phosphate <=> Propanoyl-CoA. Propanoyl-CoA + Orthophosphate <=> Propanoyl phosphate + CoA (R00921, EC 2.3.1.8). Catalysed by phosphate acetyltransferase: pta (IHE65_13235).
  Thiamin diphosphate + 2-Oxobutanoate => 2-(alpha-Hydroxypropyl)thiamine diphosphate. 2-Oxobutanoate + Thiamin diphosphate <=> 2-(alpha-Hydroxypropyl)thiamine diphosphate + CO2 (R10996, EC 1.2.4.4). Catalysed by 2-oxoisovalerate dehydrogenase E1 component subunit alpha: pdhA (IHE65_39020), pdhA (IHE65_22295), pdhA (IHE65_22365); 2-oxoisovalerate dehydrogenase E1 component subunit beta: IHE65_39025, IHE65_22290, IHE65_22360.
  2-(alpha-Hydroxypropyl)thiamine diphosphate + Enzyme N6-(lipoyl)lysine <=> Enzyme N6-(S-propyldihydrolipoyl)lysine + Thiamin diphosphate (R10997, EC 1.2.4.4). Catalysed by 2-oxoisovalerate dehydrogenase E1 component subunit alpha: pdhA; 2-oxoisovalerate dehydrogenase E1 component subunit beta: IHE65_39025, IHE65_22290, IHE65_22360.
  Enzyme N6-(S-propyldihydrolipoyl)lysine => Enzyme N6-(dihydrolipoyl)lysine + Propanoyl-CoA. Propanoyl-CoA + Enzyme N6-(dihydrolipoyl)lysine <=> CoA + Enzyme N6-(S-propyldihydrolipoyl)lysine (R10998, EC 2.3.1.168). Catalysed by 2-oxoisovalerate dehydrogenase E2 component (dihydrolipoyl transacylase): IHE65_39030, IHE65_22285, IHE65_22355.
  Enzyme N6-(dihydrolipoyl)lysine => Enzyme N6-(lipoyl)lysine. Enzyme N6-(dihydrolipoyl)lysine + NAD+ <=> Enzyme N6-(lipoyl)lysine + NADH + H+ (R07618, EC 1.8.1.4). Catalysed by dihydrolipoyl dehydrogenase: lpdA (IHE65_32855), lpdA (IHE65_01460).
  Propanoate <=> Propanoyl phosphate. ATP + Propanoate <=> ADP + Propanoyl phosphate (R01353, EC 2.7.2.1). Catalysed by acetate kinase: IHE65_13240.
  beta-Alanine <=> 3-Oxopropanoate. beta-Alanine + 2-Oxoglutarate <=> 3-Oxopropanoate + L-Glutamate (R00908, EC 2.6.1.19). Catalysed by 4-aminobutyrate aminotransferase: IHE65_08770, IHE65_08160; 4-aminobutyrate aminotransferase / (S)-3-amino-2-methylpropionate transaminase / 5-aminovalerate transaminase: gabT (IHE65_11910).
  Acetyl-CoA => Malonyl-CoA. ATP + Acetyl-CoA + HCO3- <=> ADP + Orthophosphate + Malonyl-CoA (R00742, EC 6.4.1.2). Catalysed by acetyl-CoA/propionyl-CoA/long-chain acyl-CoA carboxylase, biotin carboxylase, biotin carboxyl carrier protein: IHE65_16340.
  (S)-Methylmalonate semialdehyde => Propanoyl-CoA. (S)-Methylmalonate semialdehyde + CoA + NAD+ <=> Propanoyl-CoA + CO2 + NADH + H+ (R00935, EC 1.2.1.27). Catalysed by malonate-semialdehyde dehydrogenase (acetylating) / methylmalonate-semialdehyde dehydrogenase: mmsA.
  Succinate <=> Succinyl-CoA. ATP + Succinate + CoA <=> ADP + Orthophosphate + Succinyl-CoA (R00405, EC 6.2.1.5). Catalysed by succinyl-CoA synthetase alpha subunit: sucD (IHE65_16910), sucD (IHE65_06640); succinyl-CoA synthetase beta subunit: sucC (IHE65_16915), sucC (IHE65_06645).

## Other genes on the map
  IHE65_25185: biotin carboxylase N-terminal domain-containing protein [K27596; EC 6.4.1.-]

## Modules complete in this genome
  Propanoyl-CoA metabolism, propanoyl-CoA => succinyl-CoA (M00741)
